MapMan bin: Vesicle trafficking > endocytic trafficking > ESCRT-mediated sorting > VPS4-VTA1 ESCRT-disassembly complex
Species: Quercus lobata
Database: MapMan bin assignment (PLAZA 5.0)
Identifier: 22.4.1.4
Parent bin: Vesicle trafficking > endocytic trafficking > ESCRT-mediated sorting
Child terms with annotated genes: Vesicle trafficking > endocytic trafficking > ESCRT-mediated sorting > VPS4-VTA1 ESCRT-disassembly complex > ATPase component VPS4/SKD1 (4); Vesicle trafficking > endocytic trafficking > ESCRT-mediated sorting > VPS4-VTA1 ESCRT-disassembly complex > regulatory component VTA1 (1)

Vesicle trafficking > endocytic trafficking > ESCRT-mediated sorting > VPS4-VTA1 ESCRT-disassembly complex > ATPase component VPS4/SKD1 (4):
LOC115983851, QL04p086095, QL01p012593, SKD1

Vesicle trafficking > endocytic trafficking > ESCRT-mediated sorting > VPS4-VTA1 ESCRT-disassembly complex > regulatory component VTA1 (1):
- EXT-LIKE (hydroxyproline-rich glycoprotein family protein)
